Glycerol fermentation in Testicularia cyperi

Class: Polyol metabolism. Proteins placed by automatic annotation (unreviewed entries).

Sub-pathway: glycerone phosphate from glycerol (oxidative route)
Step 2 of 2: glycerone kinase (EC 2.7.1.29); triokinase (EC 2.7.1.28). Genes: BCV70DRAFT_8681 (A0A317Y068)
  dihydroxyacetone + ATP = dihydroxyacetone phosphate + ADP + H(+) [RHEA:15773]
  D-glyceraldehyde + ATP = D-glyceraldehyde 3-phosphate + ADP + H(+) [RHEA:13941]
